3-deoxy-D-manno-octulosonate biosynthesis in Flavobacterium degerlachei

Class: Carbohydrate biosynthesis. Proteins placed by automatic annotation (unreviewed entries).

Sub-pathway: 3-deoxy-D-manno-octulosonate from D-ribulose 5-phosphate
Step 2 of 3: 3-deoxy-8-phosphooctulonate synthase (EC 2.5.1.55). Genes: SAMN05444338_10850 (A0A1H2ZZ99)
  D-arabinose 5-phosphate + phosphoenolpyruvate + H2O = 3-deoxy-alpha-D-manno-2-octulosonate-8-phosphate + phosphate [RHEA:14053]
